MapMan bin: RNA biosynthesis > transcriptional regulation > transcriptional co-regulator (Pirin)
Species: Salvia bowleyana
Database: MapMan bin assignment (PLAZA 5.0)
Identifier: 15.5.54
Parent bin: RNA biosynthesis > transcriptional regulation

Genes assigned to this bin (3):
- SalBow3G2654
- SalBow3G2782
- SalBow8G0877
